Fatty acid biosynthesis in Brachyspira suanatina

Class: Lipid metabolism. Proteins placed by automatic annotation (unreviewed entries).

Member: beta-ketoacyl-[acyl-carrier-protein] synthase III (EC 2.3.1.180). Genes: BRSU_2378 (A0A0G4K9S1), fabH (BRSU_2261, A0A0G4KA37)
  malonyl-[ACP] + acetyl-CoA + H(+) = 3-oxobutanoyl-[ACP] + CO2 + CoA [RHEA:12080]
Member: 3-oxoacyl-[acyl-carrier-protein] reductase (EC 1.1.1.100). Genes: fabG (BRSU_0700, A0A0G4K560)
  a (3R)-hydroxyacyl-[ACP] + NADP(+) = a 3-oxoacyl-[ACP] + NADPH + H(+) [RHEA:17397]
Member: trans-2-enoyl-CoA reductase (NAD(+)) (EC 1.3.1.44). Genes: fabV (BRSU_0076, A0A0G4K3G6)
  a 2,3-saturated acyl-CoA + NAD(+) = a (2E)-enoyl-CoA + NADH + H(+) [RHEA:18177]
Member: beta-ketoacyl-[acyl-carrier-protein] synthase I (EC 2.3.1.41); beta-ketoacyl-[acyl-carrier-protein] synthase II (EC 2.3.1.179). Genes: fabF (BRSU_0698, A0A0G4K4W0)
  a fatty acyl-[ACP] + malonyl-[ACP] + H(+) = a 3-oxoacyl-[ACP] + holo-[ACP] + CO2 [RHEA:22836]
  (9Z)-hexadecenoyl-[ACP] + malonyl-[ACP] + H(+) = 3-oxo-(11Z)-octadecenoyl-[ACP] + holo-[ACP] + CO2 [RHEA:55040]
Other members. Genes: acpP (BRSU_0699, A0A0G4K5P9)
